Nitrospiraceae bacterium isolate NOB01 (Dengtongchu/Genome-metabolic-model): Heavy Metal Tolerance
Organism: Nitrospiraceae bacterium
5 reactions and 4 genes.
The model file names no subsystems; reactions are grouped by the subsystem or pathway that their identifiers have in BiGG, VMH, KEGG or MetaCyc, so a group may be only a fragment of its pathway.

1. Cadmium  Cd2  transport out via proton antiport  cytosolexternal (CD2t5)
   Cadmium [cytosol] + H+ [periplasm] -> Cadmium [extracellular space] + H+ [cytosol]
   Genes: MEX5213900_1 and MEX5213969_1 and MEX5215833_1

2. Cadmium  Cd2  transport out via proton antiport  periplasmexternal (CD2t6)
   Cadmium [periplasm] + H+ [periplasm] -> Cadmium [extracellular space] + H+ [cytosol]
   Genes: MEX5213900_1 and MEX5213969_1 and MEX5215833_1

3. Copper  Cu2  transport out via proton antiport  periplasm (CU2t4pp)
   Copper [cytosol] + H+ [periplasm] + Potassium [periplasm] -> Copper [periplasm] + H+ [cytosol] + Potassium [cytosol]
   Genes: MEX5213136_1

4. Zinc  Zn2  transport out via proton antiport  cytosolexternal (ZN2t5)
   H+ [periplasm] + Zinc [cytosol] -> H+ [cytosol] + Zinc [extracellular space]
   Genes: MEX5213900_1 and MEX5213969_1 and MEX5215833_1

5. Zinc  Zn2  transport out via proton antiport  periplasmexternal (ZN2t6)
   H+ [periplasm] + Zinc [periplasm] -> H+ [cytosol] + Zinc [extracellular space]
   Genes: MEX5213900_1 and MEX5213969_1 and MEX5215833_1

Genes: MEX5213900_1, MEX5213969_1, MEX5215833_1, MEX5213136_1